Phenylalanine metabolism - Syntrophothermus lipocalidus
KEGG pathway slp00360
Organism: Syntrophothermus lipocalidus (Prokaryotes > Bacteria > Clostridia > Syntrophothermus)
Derived from the reference map by orthology, which does not show that the pathway is active here.
Class: Metabolism > Amino acid metabolism

Reactions:
- Phenylacetic acid => Phenylacetyl-CoA. ATP + Phenylacetic acid + CoA <=> AMP + Diphosphate + Phenylacetyl-CoA (R02539, EC 6.2.1.30). Catalysed by phenylacetate-CoA ligase: Slip_0778.
- 2-(1,2-Epoxy-1,2-dihydrophenyl)acetyl-CoA <=> 2-Oxepin-2(3H)-ylideneacetyl-CoA (R09837, EC 5.3.3.18). Catalysed by 2-(1,2-epoxy-1,2-dihydrophenyl)acetyl-CoA isomerase: Slip_0461.
- 3-Oxo-5,6-dehydrosuberyl-CoA => 5-Carboxy-2-pentenoyl-CoA. 3-Oxo-5,6-dehydrosuberyl-CoA + CoA <=> 5-Carboxy-2-pentenoyl-CoA + Acetyl-CoA (R09839, EC 2.3.1.223). Catalysed by 2-(1,2-epoxy-1,2-dihydrophenyl)acetyl-CoA isomerase: Slip_0461.
- (3S)-3-Hydroxyadipyl-CoA => 3-Oxoadipyl-CoA. (3S)-3-Hydroxyadipyl-CoA + NAD+ <=> 3-Oxoadipyl-CoA + NADH + H+ (R06941, EC 1.1.1.157). Catalysed by 3-hydroxybutyryl-CoA dehydrogenase: Slip_0285, Slip_0503, Slip_0579, Slip_1238, Slip_1415.
- Phenylacetyl-CoA => Phenylacetic acid. Phenylacetyl-CoA + H2O <=> Phenylacetic acid + CoA (R09840, EC 3.1.2.-). Catalysed by acyl-CoA thioesterase: Slip_1995.
- Phenylpyruvate <=> L-Phenylalanine. L-Phenylalanine + 2-Oxoglutarate <=> Phenylpyruvate + L-Glutamate (R00694, EC 2.6.1.9). Catalysed by histidinol-phosphate aminotransferase: Slip_1380.
